Lipid metabolism > lipid droplet-associated activities > associated factor (LDIP)
Gossypium hirsutum, MapMan bin assignment (PLAZA 5.0)

Identifier: 5.9.6
Parent bin: Lipid metabolism > lipid droplet-associated activities

Genes assigned to this bin (4):
- Gohir.A07G073800
- Gohir.D07G078500
- Gohir.A11G169300
- Gohir.D11G175500
